# Protein modification > phosphorylation > TKL protein kinase superfamily > receptor-like protein kinase (RLCK-XI)

Organism: Ananas comosus
Source: MapMan bin assignment (PLAZA 5.0)

Genes assigned to this bin (2):
- Aco006472
- Aco017737

Identifier: 18.4.1.41
Parent bin: Protein modification > phosphorylation > TKL protein kinase superfamily
